Glutathione metabolism - Haliaeetus leucocephalus (bald eagle)
KEGG pathway hle00480
Organism: Haliaeetus leucocephalus (bald eagle) (Eukaryotes > Animals > Birds > Accipitriformes)
Projected from a reference pathway through KEGG orthologs, so not all of it need apply to this organism.
Only part of this genome's gene assignments is listed here.
Class: Metabolism > Metabolism of other amino acids

Glutathione biosynthesis, glutamate => glutathione (module M00118, partly present)
Step 1: L-Glutamate => gamma-L-Glutamyl-L-cysteine. ATP + L-Glutamate + L-Cysteine <=> ADP + Orthophosphate + gamma-L-Glutamyl-L-cysteine (R00894, EC 6.3.2.2). Catalysed by glutamate---cysteine ligase catalytic subunit: GCLC (104827826).
Step 2: gamma-L-Glutamyl-L-cysteine => Glutathione. ATP + gamma-L-Glutamyl-L-cysteine + Glycine <=> ADP + Orthophosphate + Glutathione (R00497, EC 6.3.2.3). Catalysed by glutathione synthase: GSS (104842005).

Further reactions
  gamma-L-Glutamyl-L-cysteine => L-Cysteine + 5-Oxoproline. gamma-L-Glutamyl-L-cysteine <=> 5-Oxoproline + L-Cysteine (R02743, EC 4.3.2.9). Catalysed by gamma-glutamylcyclotransferase: GGCT (104828613).
  5-Oxoproline => L-Glutamate. ATP + 5-Oxoproline + 2 H2O <=> ADP + Orthophosphate + L-Glutamate (R00251, EC 3.5.2.9). Catalysed by 5-oxoprolinase (ATP-hydrolysing): OPLAH (104831321).
  NADPH + Glutathione disulfide => NADP+ + Glutathione. 2 Glutathione + NADP+ <=> Glutathione disulfide + NADPH + H+ (R00115, EC 1.8.1.7). Catalysed by glutathione reductase (NADPH): GSR (104836788).
  Glutathione => Glutathione disulfide. Hydrogen peroxide + 2 Glutathione <=> Glutathione disulfide + 2 H2O (R00274, EC 1.11.1.9). Catalysed by glutathione peroxidase: GPX2 (104829815), GPX1 (104835622), GPX8 (104839952).
  Glutathione => Cys-Gly + L-Glutamate. Glutathione + H2O <=> Cys-Gly + L-Glutamate (R00494, EC 3.4.19.13). Catalysed by gamma-glutamyltranspeptidase / glutathione hydrolase: GGT7 (104829961); gamma-glutamyltranspeptidase / glutathione hydrolase / leukotriene-C4 hydrolase: GGT1 (104836572), GGT5 (104836588).
  Cys-Gly => Glycine + L-Cysteine. Cys-Gly + H2O <=> L-Cysteine + Glycine (R00899, EC 3.4.11.1, 3.4.11.2). Catalysed by aminopeptidase N: ANPEP (104834760); cytosol aminopeptidase: LAP3 (104837633).
  Glutathione + L-Amino acid => (5-L-Glutamyl)-L-amino acid + Cys-Gly. Glutathione + L-Amino acid <=> Cys-Gly + (5-L-Glutamyl)-L-amino acid (R01262, EC 2.3.2.2). Catalysed by gamma-glutamyltranspeptidase / glutathione hydrolase: GGT7; gamma-glutamyltranspeptidase / glutathione hydrolase / leukotriene-C4 hydrolase: GGT1, GGT5.
  (5-L-Glutamyl)-L-amino acid <=> 5-Oxoproline + L-Amino acid (R03749, EC 4.3.2.9). Catalysed by gamma-glutamylcyclotransferase: GGCT.
  Glutathione => Glutathione disulfide. Insulin + 2 Glutathione <=> Reduced insulin + Glutathione disulfide (R02824, EC 1.8.4.2). Catalysed by protein-disulfide reductase (glutathione): TXNDC12 (104841023).
  Glutathione => Glutathione disulfide. Lipid hydroperoxide + 2 Glutathione <=> Lipid + Glutathione disulfide + 2 H2O (R03167, EC 1.11.1.12). Catalysed by phospholipid-hydroperoxide glutathione peroxidase: GPX4 (104829163).
  RX + Glutathione => R-S-Glutathione. RX + Glutathione <=> Halide + R-S-Glutathione (R03522, EC 2.5.1.18). Catalysed by glutathione S-transferase: GSTO1 (104830083); prostaglandin-H2 D-isomerase / glutathione transferase: HPGDS (104843304); glutathione S-transferase kappa 1: GSTK1 (104831796); glutathione transferase: LANCL1 (104841529).
  R-S-Glutathione => R-S-Cysteinylglycine + L-Glutamate. R-S-Glutathione + H2O <=> R-S-Cysteinylglycine + L-Glutamate (R03916, EC 2.3.2.2). Catalysed by gamma-glutamyltranspeptidase / glutathione hydrolase: GGT7; gamma-glutamyltranspeptidase / glutathione hydrolase / leukotriene-C4 hydrolase: GGT1, GGT5.
  R-S-Cysteinylglycine => S-Substituted L-cysteine + Glycine. R-S-Cysteinylglycine + H2O <=> S-Substituted L-cysteine + Glycine (R04951, EC 3.4.11.1, 3.4.11.2). Catalysed by aminopeptidase N: ANPEP; cytosol aminopeptidase: LAP3.
  Glutathione => Glutathione disulfide. Protein dithiol + Glutathione disulfide <=> Protein disulfide + 2 Glutathione (R03915, EC 1.8.4.2). Catalysed by protein-disulfide reductase (glutathione): TXNDC12.
  Glutathione <=> Cys-Gly + 5-Oxoproline (R11861, EC 4.3.2.7). Catalysed by glutathione-specific gamma-glutamylcyclotransferase: CHAC1 (104839669).
  Glutathione => Glutathione disulfide. 2 Glutathione + ROOH <=> Glutathione disulfide + H2O + ROH (R12578, EC 1.11.1.27). Catalysed by peroxiredoxin 6: PRDX6 (104840331).
  Spermidine => Spermine. S-Adenosylmethioninamine + Spermidine <=> 5'-Methylthioadenosine + Spermine (R02869, EC 2.5.1.22). Catalysed by spermine synthase: SMS (104834150).
  Tryparedoxin => Tryparedoxin disulfide. 2'-Deoxyribonucleoside diphosphate + Tryparedoxin disulfide + H2O <=> Ribonucleoside diphosphate + Tryparedoxin (R08363, EC 1.17.4.1). Catalysed by ribonucleoside-diphosphate reductase subunit M1: RRM1 (104837516); ribonucleoside-diphosphate reductase subunit M2: RRM2 (104831244), RRM2B (104837718).
  Trypanothione => Trypanothione disulfide. 2'-Deoxyribonucleoside diphosphate + Trypanothione disulfide + H2O <=> Ribonucleoside diphosphate + Trypanothione (R08364, EC 1.17.4.1). Catalysed by ribonucleoside-diphosphate reductase subunit M1: RRM1; ribonucleoside-diphosphate reductase subunit M2: RRM2, RRM2B.
  NADP+ => NADPH. Isocitrate + NADP+ <=> 2-Oxoglutarate + CO2 + NADPH + H+ (R00267, EC 1.1.1.42). Catalysed by isocitrate dehydrogenase: IDH1 (104830644), IDH2 (104834649).
  NADP+ => NADPH. 6-Phospho-D-gluconate + NADP+ <=> D-Ribulose 5-phosphate + CO2 + NADPH + H+ (R01528, EC 1.1.1.44). Catalysed by 6-phosphogluconate dehydrogenase: PGD (104837906).
  L-Ornithine => Putrescine. L-Ornithine <=> Putrescine + CO2 (R00670, EC 4.1.1.17). Catalysed by ornithine decarboxylase: ODC1 (104831242).
  Putrescine => Spermidine. S-Adenosylmethioninamine + Putrescine <=> 5'-Methylthioadenosine + Spermidine (R01920, EC 2.5.1.16). Catalysed by spermidine synthase: SRM (104838018).
  Cadaverine => Aminopropylcadaverine. S-Adenosylmethioninamine + Cadaverine <=> 5'-Methylthioadenosine + Aminopropylcadaverine (R08359, EC 2.5.1.16). Catalysed by spermidine synthase: SRM.
